IMP biosynthesis via de novo pathway in Leucopsar rothschildi

Class: Purine metabolism. Proteins placed by automatic annotation (unreviewed entries).

Sub-pathway: 5-amino-1-(5-phospho-D-ribosyl)imidazole from N(2)-formyl-N(1)-(5-phospho-D-ribosyl)glycinamide
Step 2 of 2: phosphoribosylformylglycinamidine cyclo-ligase (EC 6.3.3.1); phosphoribosylamine--glycine ligase (EC 6.3.4.13); phosphoribosylglycinamide formyltransferase 1 (EC 2.1.2.2). Genes: Gart_0 (LEUROT_R07051, A0A7K8DW37)
  2-formamido-N(1)-(5-O-phospho-beta-D-ribosyl)acetamidine + ATP = 5-amino-1-(5-phospho-beta-D-ribosyl)imidazole + ADP + phosphate + H(+) [RHEA:23032]
  5-phospho-beta-D-ribosylamine + glycine + ATP = N(1)-(5-phospho-beta-D-ribosyl)glycinamide + ADP + phosphate + H(+) [RHEA:17453]
  N(1)-(5-phospho-beta-D-ribosyl)glycinamide + (6R)-10-formyltetrahydrofolate = N(2)-formyl-N(1)-(5-phospho-beta-D-ribosyl)glycinamide + (6S)-5,6,7,8-tetrahydrofolate + H(+) [RHEA:15053]

Sub-pathway: 5-amino-1-(5-phospho-D-ribosyl)imidazole-4-carboxamide from 5-amino-1-(5-phospho-D-ribosyl)imidazole-4-carboxylate
Step 2 of 2: adenylosuccinate lyase (EC 4.3.2.2). Genes: Adsl (LEUROT_R05792, A0A7K8DXS9)
  (2S)-2-[5-amino-1-(5-phospho-beta-D-ribosyl)imidazole-4-carboxamido]succinate = 5-amino-1-(5-phospho-beta-D-ribosyl)imidazole-4-carboxamide + fumarate [RHEA:23920]
  N(6)-(1,2-dicarboxyethyl)-AMP = fumarate + AMP [RHEA:16853]

Sub-pathway: IMP from 5-formamido-1-(5-phospho-D-ribosyl)imidazole-4-carboxamide
Step 1 of 1: IMP cyclohydrolase (EC 3.5.4.10); phosphoribosylaminoimidazolecarboxamide formyltransferase (EC 2.1.2.3). Genes: Atic (LEUROT_R13663, A0A7K8EJ87)
  IMP + H2O = 5-formamido-1-(5-phospho-D-ribosyl)imidazole-4-carboxamide [RHEA:18445]
  (6R)-10-formyltetrahydrofolate + 5-amino-1-(5-phospho-beta-D-ribosyl)imidazole-4-carboxamide = 5-formamido-1-(5-phospho-D-ribosyl)imidazole-4-carboxamide + (6S)-5,6,7,8-tetrahydrofolate [RHEA:22192]
  10-formyldihydrofolate + 5-amino-1-(5-phospho-beta-D-ribosyl)imidazole-4-carboxamide = 5-formamido-1-(5-phospho-D-ribosyl)imidazole-4-carboxamide + 7,8-dihydrofolate [RHEA:59144]

Not placed at a step:
Other members. Genes: Gart_1 (LEUROT_R08529, A0A7K8DW39), Airc (LEUROT_R07959, A0A7K8E4H1)
